A KEGG organism pathway
Organism: Gymnodraco acuticeps (Eukaryotes > Animals > Fishes > other Teleostei)
Projected from a reference pathway through KEGG orthologs, so not all of it need apply to this organism.

Reactions
  (Glc)3 (GlcNAc)2 (Man)9 (PP-Dol)1 + Protein asparagine => Dolichyl diphosphate + (Glc)3 (GlcNAc)2 (Man)9 (Asn)1. Protein asparagine + G00008 <=> Dolichyl diphosphate + G00009 (R05976, EC 2.4.99.18). Catalysed by dolichyl-diphosphooligosaccharide---protein glycosyltransferase subunit 4: ost4 (117554221); dolichyl-diphosphooligosaccharide---protein glycosyltransferase: 117532927, 117542569, stt3a (117553051); dolichyl-diphosphooligosaccharide---protein glycosyltransferase subunit 1 (ribophorin I): rpn1 (117543795); dolichyl-diphosphooligosaccharide---protein glycosyltransferase subunit 2 (ribophorin II): rpn2 (117532963); dolichyl-diphosphooligosaccharide---protein glycosyltransferase subunit DAD1/OST2: dad1 (117556656); dolichyl-diphosphooligosaccharide---protein glycosyltransferase subunit DDOST/WBP1: ddost (117532865); dolichyl-diphosphooligosaccharide---protein glycosyltransferase subunit MAGT1/TUSC3: tusc3 (117561272), 117562209; oligosaccharyltransferase complex subunit OSTC: ostc (117560837); transmembrane protein 258: tmem258 (117538826); dolichyl-diphosphooligosaccharide--protein glycosyltransferase subunit KCP2: krtcap2 (117553857).
  (GlcNAc)2 (Man)9 (Asn)1 => (GlcNAc)2 (Man)8 (Asn)1. H2O + G00011 <=> D-Mannose + G10694 (R06722, EC 3.2.1.209). Catalysed by endoplasmic reticulum Man9GlcNAc2 1,2-alpha-mannosidase: man1b1b (117541201), 117562350.
  (GlcNAc)2 (Man)8 (Asn)1 => (GlcNAc)2 (Man)5 (Asn)1. G10694 + 3 H2O <=> G00012 + 3 D-Mannose (R12479, EC 3.2.1.113). Catalysed by mannosyl-oligosaccharide alpha-1,2-mannosidase: man1a2 (117533976), man1a1 (117535114), 117557108.
  (GlcNAc)2 (Man)5 (Asn)1 => (GlcNAc)3 (Man)5 (Asn)1. UDP-N-acetyl-D-glucosamine + G00012 <=> UDP + G00013 (R05983, EC 2.4.1.101). Catalysed by alpha-1,3-mannosyl-glycoprotein beta-1,2-N-acetylglucosaminyltransferase: mgat1b (117539115), mgat1a (117543177).
  (GlcNAc)3 (Man)5 (Asn)1 => (GlcNAc)3 (Man)3 (Asn)1. G00013 + 2 H2O <=> G00014 + 2 alpha-D-Mannose (R05984, EC 3.2.1.114). Catalysed by alpha-mannosidase II: man2a2 (117545751), 117562801.
  (GlcNAc)3 (Man)3 (Asn)1 => (GlcNAc)4 (Man)3 (Asn)1. UDP-N-acetyl-D-glucosamine + G00014 <=> UDP + G00015 (R05985, EC 2.4.1.143). Catalysed by alpha-1,6-mannosyl-glycoprotein beta-1,2-N-acetylglucosaminyltransferase: mgat2 (117554261), si:ch73-91k6.2 (117554352).
  (GlcNAc)4 (Man)3 (Asn)1 => Core fucose. GDP-L-fucose + G00015 <=> GDP + Core fucose (R05988, EC 2.4.1.68). Catalysed by glycoprotein 6-alpha-L-fucosyltransferase: fut8b (117548792).
  Core fucose => (Gal)2 (GlcNAc)4 (LFuc)1 (Man)3 (Asn)1. 2 UDP-D-galactose + Core fucose <=> 2 UDP + G00017 (R05989, EC 2.4.1.38). Catalysed by beta-1,4-galactosyltransferase 1: 117543588, 117558717; beta-1,4-galactosyltransferase 2: b4galt2 (117557885); beta-1,4-galactosyltransferase 3: si:dkey-199f5.8 (117536343), b4galt3 (117545986).
  (GlcNAc)3 (Man)3 (Asn)1 => (GlcNAc)3 (LFuc)1 (Man)3 (Asn)1. GDP-L-fucose + G00014 <=> GDP + G10770 (R09319, EC 2.4.1.68). Catalysed by glycoprotein 6-alpha-L-fucosyltransferase: fut8b.
  (Gal)1 (GlcNAc)3 (LFuc)1 (Man)3 (Asn)1 => (Gal)1 (GlcNAc)2 (LFuc)1 (Man)3 (Asn)1. G13057 + H2O <=> N-Acetyl-D-glucosamine + G13058 (R09323, EC 3.2.1.52). Catalysed by hexosaminidase: 117558952.
  UDP-N-acetyl-D-glucosamine + N-Acetyl-D-glucosaminyldiphosphodolichol <=> UDP + N,N'-Chitobiosyldiphosphodolichol (R05970, EC 2.4.1.141). Catalysed by beta-1,4-N-acetylglucosaminyltransferase: zgc:92907 (117537630); beta-1,4-N-acetylglucosaminyltransferase: alg14 (117542836).
  GDP-D-mannose + N,N'-Chitobiosyldiphosphodolichol <=> GDP + G00003 (R05972, EC 2.4.1.142). Catalysed by beta-1,4-mannosyltransferase: alg1 (117557172).
  GDP-D-mannose + G00003 <=> GDP + G00004 (R05973, EC 2.4.1.132). Catalysed by alpha-1,3/alpha-1,6-mannosyltransferase: alg2 (117553993).
  UDP-N-acetyl-D-glucosamine + G00015 <=> UDP + G00020 (R05987, EC 2.4.1.145). Catalysed by alpha-1,3-mannosylglycoprotein beta-1,4-N-acetylglucosaminyltransferase A/B: mgat4a (117544573), zgc:154054 (117550437), mgat4b (117551007).
  G00005 + GDP-D-mannose <=> G10526 + GDP (R06127, EC 2.4.1.131). Catalysed by alpha-1,2-mannosyltransferase: alg11 (117546873).
  G10526 + GDP-D-mannose <=> G00006 + GDP (R06128, EC 2.4.1.131). Catalysed by alpha-1,2-mannosyltransferase: alg11.
  GDP-D-mannose + G00004 <=> GDP + G00005 (R06238, EC 2.4.1.257). Catalysed by alpha-1,3/alpha-1,6-mannosyltransferase: alg2.
  Dolichyl phosphate D-mannose + G00006 <=> Dolichyl phosphate + G10595 (R06258, EC 2.4.1.258). Catalysed by alpha-1,3-mannosyltransferase: alg3 (117532695), 117532736.
  Dolichyl phosphate D-mannose + G10596 <=> Dolichyl phosphate + G10597 (R06260, EC 2.4.1.260). Catalysed by alpha-1,6-mannosyltransferase: alg12 (117558267).
  Dolichyl phosphate D-mannose + G10597 <=> Dolichyl phosphate + G00007 (R06261, EC 2.4.1.261). Catalysed by alpha-1,2-mannosyltransferase: alg9 (117535529).

Interactions and regulation (reference wiring, genes placed by orthology)
  man1b1b/117562350 [MAN1B] is linked to man1a2/man1a1/117557108 [MAN1A_C] (relation type not given).
  man1a2/man1a1/117557108 [MAN1A_C] is linked to mgat1b/mgat1a (relation type not given).
  mgat1b/mgat1a is linked to man2a2/117562801 [MAN2] (relation type not given).
  man2a2/117562801 [MAN2] is linked to mgat2/si:ch73-91k6.2 (relation type not given).

Other genes on the map
  st3gal3b (117532750): N-acetyllactosaminide alpha-2,3-sialyltransferase (sialyltransferase 6) [K00781; EC 2.4.3.6]
  st3gal3a (117560529): N-acetyllactosaminide alpha-2,3-sialyltransferase (sialyltransferase 6) [K00781; EC 2.4.3.6]
  b4galnt3b (117557712): beta-1,4-N-acetylgalactosaminyltransferase 3 [K09656; EC 2.4.1.244]
  b4galnt4a (117545913): beta-1,4-N-acetylgalactosaminyltransferase 4 [K09657; EC 2.4.1.244]
  117556914: carbohydrate 4-sulfotransferase 8 [K09672; EC 2.8.2.-]
  hexa (117538838): beta-hexosaminidase subunit alpha [K12373; EC 3.2.1.52]
  hexb (117561480): beta-hexosaminidase subunit beta isoform X1 [K12373; EC 3.2.1.52]
  mgat4c (117539397): alpha-1,3-mannosyl-glycoprotein 4-beta-N-acetylglucosaminyltransferase C [K13748; EC 2.4.1.201, 2.4.1.145]
  117539399: alpha-1,3-mannosyl-glycoprotein 4-beta-N-acetylglucosaminyltransferase C-like [K13748; EC 2.4.1.201, 2.4.1.145]
  117541494: alpha-1,3-mannosyl-glycoprotein 4-beta-N-acetylglucosaminyltransferase C-like [K13748; EC 2.4.1.201, 2.4.1.145]

Name of this pathway: Various types of N-glycan biosynthesis - Gymnodraco acuticeps
KEGG pathway gacu00513
Class: Metabolism > Glycan biosynthesis and metabolism

Modules complete in this genome
  N-glycosylation by oligosaccharyltransferase (M00072)
